# beta-Lactam resistance - Veillonella parvula
KEGG pathway vpr01501
Organism: Veillonella parvula (Prokaryotes > Bacteria > other Bacillota > Veillonella)
Projected from a reference pathway through KEGG orthologs, so not all of it need apply to this organism.
Class: Human Diseases > Drug resistance: antimicrobial

Interactions and regulation (reference wiring, genes placed by orthology):
  Key: -> activation, -| inhibition, => induced expression, =| repressed expression, --- binding, -+- dissociation, ..> indirect effect, -/- lost interaction, ... state change.
  beta-Lactam antibiotics -| Vpar_1064 [mrcA]; Vpar_1224 [mrdA]; the complex of Vpar_1002 [acrB] + Vpar_1003 [acrA] + Vpar_0525 [tolC]
  beta-Lactam antibiotics -> Vpar_0489 [oppA] group (Vpar_0489 [oppA], Vpar_0484 [oppB], Vpar_0485 [oppC], Vpar_0486 [oppD], Vpar_0487 [oppF]) (indirect effect)
  Vpar_0489 [oppA] group -> Vpar_1773 [nagZ]/Vpar_1829 [nagZ] (indirect effect)

Genes:
  Vpar_1773: glycoside hydrolase family 3 domain protein [K01207; EC 3.2.1.52]
  Vpar_1829: glycoside hydrolase family 3 domain protein [K01207; EC 3.2.1.52]
  Vpar_0489: extracellular solute-binding protein family 5 [K15580]
  Vpar_0484: binding-protein-dependent transport systems inner membrane component [K15581]
  Vpar_0485: binding-protein-dependent transport systems inner membrane component [K15582]
  Vpar_0486: oligopeptide/dipeptide ABC transporter, ATPase subunit [K15583]
  Vpar_0487: oligopeptide/dipeptide ABC transporter, ATPase subunit [K10823]
  Vpar_1003: efflux transporter, RND family, MFP subunit [K03585]
  Vpar_1002: transporter, hydrophobe/amphiphile efflux-1 (HAE1) family [K18138]
  Vpar_0525: outer membrane efflux protein [K12340]
  Vpar_1064: penicillin-binding protein, 1A family [K05366; EC 2.4.99.28, 3.4.16.4]
  Vpar_1224: penicillin-binding protein 2 [K05515; EC 3.4.16.4]
